Organism: Tarenaya hassleriana
Source: MapMan bin assignment (PLAZA 5.0)

Genes assigned to this bin (1):
- THA.LOC104819143

MapMan bin: RNA biosynthesis > RNA polymerase II-dependent transcription > transcription initiation > TATA box-binding protein (TBP) regulation > TBP-associated factor (MOT1)
Identifier: 15.3.3.6.2
Parent bin: RNA biosynthesis > RNA polymerase II-dependent transcription > transcription initiation > TATA box-binding protein (TBP) regulation
